Organism: Pseudotabrizicola algicola. Proteins placed by automatic annotation (unreviewed entries).

Sub-pathway: S-methyl-5-thio-alpha-D-ribose 1-phosphate from S-methyl-5'-thioadenosine (phosphorylase route)
Step 1 of 1: S-methyl-5'-thioadenosine phosphorylase (EC 2.4.2.28). Genes: mtnP (G3572_05035, A0A6B3RR33)
  S-methyl-5'-thioadenosine + phosphate = 5-(methylsulfanyl)-alpha-D-ribose 1-phosphate + adenine [RHEA:11852]

Pathway: L-methionine biosynthesis via salvage pathway (amino-acid biosynthesis) in Pseudotabrizicola algicola.
